Phosphatidylglycerol biosynthesis in Neogobius melanostomus

Class: Phospholipid metabolism. Proteins placed by automatic annotation (unreviewed entries).

Sub-pathway: phosphatidylglycerol from CDP-diacylglycerol
Step 1 of 2: CDP-diacylglycerol--glycerol-3-phosphate 1-phosphatidyltransferase (EC 2.7.8.5). Genes: ENSNMLG00000023405.1 (A0A8C6UL36)
  a CDP-1,2-diacyl-sn-glycerol + sn-glycerol 3-phosphate = a 1,2-diacyl-sn-glycero-3-phospho-(1'-sn-glycero-3'-phosphate) + CMP + H(+) [RHEA:12593]
